Organism: Digitaria exilis
Source: MapMan bin assignment (PLAZA 5.0)

Genes assigned to this bin (1):
- Dexi2B01G0023010

MapMan bin: Multi-process regulation > circadian clock system > light-dependent circadian clock regulator (XCT)
Identifier: 27.1.9
Parent bin: Multi-process regulation > circadian clock system
